External stimuli response > temperature > Hsp (heat-shock-responsive protein) families > Hsp90 family > Hsp90 protein
Ostreococcus lucimarinus, MapMan bin assignment (Mercator4 X4, Ensembl Plants 39)

Identifier: 26.3.2.2.1
Parent bin: External stimuli response > temperature > Hsp (heat-shock-responsive protein) families > Hsp90 family

Genes assigned to this bin (4):
- HSP90D (TRAP1, Heat Shock Protein 90)
- HSP90C (Heat Shock Protein 90)
- HSP90A (Heat Shock Protein 90, cytosolic)
- HSP90B (Heat Shock Protein 90, endoplasmic reticulum)
